Organism: Panicum hallii
Source: MapMan bin assignment (PLAZA 5.0)

Violaxanthin de-epoxidase (1):
Pahal.7G118100

Zeaxanthin epoxidase (2):
Pahal.7G169900, Pahal.7G169500

MapMan bin: Photosynthesis > photophosphorylation > photosystem II > photosynthetic acclimation > non-photochemical quenching (NPQ) > qE/qZ-type quenching > xanthophyll cycle
Identifier: 1.1.1.5.3.1.2
Parent bin: Photosynthesis > photophosphorylation > photosystem II > photosynthetic acclimation > non-photochemical quenching (NPQ) > qE/qZ-type quenching
Child terms with annotated genes: Photosynthesis > photophosphorylation > photosystem II > photosynthetic acclimation > non-photochemical quenching (NPQ) > qE/qZ-type quenching > xanthophyll cycle > violaxanthin de-epoxidase (VDE) (1); Photosynthesis > photophosphorylation > photosystem II > photosynthetic acclimation > non-photochemical quenching (NPQ) > qE/qZ-type quenching > xanthophyll cycle > zeaxanthin epoxidase (ZEP) (2)
